Pathway: Cyanoamino acid metabolism - Sulfitobacter faviae
KEGG pathway sfav00460
Organism: Sulfitobacter faviae (Prokaryotes > Bacteria > Alphaproteobacteria > Sulfitobacter)
Genes are placed on KEGG's reference pathway by orthology. The organism may not use every step.
Class: Metabolism > Metabolism of other amino acids

[Reactions]
- L-Asparagine => L-Aspartate. L-Asparagine + H2O <=> L-Aspartate + Ammonia (R00485, EC 3.5.1.1). Catalysed by L-asparaginase / beta-aspartyl-peptidase: PL335_16540.
- 3-Cyano-L-alanine => gamma-Glutamyl-beta-cyanoalanine. 3-Cyano-L-alanine + L-Glutamate <=> gamma-Glutamyl-beta-cyanoalanine + H2O (R03970, EC 2.3.2.2). Catalysed by gamma-glutamyltranspeptidase / glutathione hydrolase: PL335_01910, PL335_11565, PL335_16105, PL335_16255.
- 3-Aminopropiononitrile => gamma-Glutamyl-beta-aminopropiononitrile. 3-Aminopropiononitrile + L-Glutamate <=> gamma-Glutamyl-beta-aminopropiononitrile + H2O (R03971, EC 2.3.2.2). Catalysed by gamma-glutamyltranspeptidase / glutathione hydrolase: PL335_01910, PL335_11565, PL335_16105, PL335_16255.
- Glycine <=> L-Serine. 5,10-Methylenetetrahydrofolate + Glycine + H2O <=> Tetrahydrofolate + L-Serine (R00945, EC 2.1.2.1). Catalysed by glycine hydroxymethyltransferase: PL335_03460.
